L-threonine biosynthesis in Chryseobacterium nematophagum

Class: Amino-acid biosynthesis. Proteins placed by automatic annotation (unreviewed entries).

Sub-pathway: L-threonine from L-aspartate
Step 1 of 5: aspartate kinase (EC 2.7.2.4). Genes: D1632_07525 (A0A3M7LBW8)
  L-aspartate + ATP = 4-phospho-L-aspartate + ADP [RHEA:23776]
Step 1 of 5: aspartate kinase (EC 2.7.2.4); homoserine dehydrogenase (EC 1.1.1.3). Genes: D1632_16450 (A0A3M7L8C5)
  L-aspartate + ATP = 4-phospho-L-aspartate + ADP [RHEA:23776]
  L-homoserine + NAD(+) = L-aspartate 4-semialdehyde + NADH + H(+) [RHEA:15757]
  L-homoserine + NADP(+) = L-aspartate 4-semialdehyde + NADPH + H(+) [RHEA:15761]
Step 2 of 5: aspartate-semialdehyde dehydrogenase (EC 1.2.1.11). Genes: asd (D1632_03265, A0A3M7LE45)
  L-aspartate 4-semialdehyde + phosphate + NADP(+) = 4-phospho-L-aspartate + NADPH + H(+) [RHEA:24284]
Step 3 of 5: homoserine dehydrogenase (EC 1.1.1.3). Genes: D1632_04260 (A0A3M7LEN8)
  L-homoserine + NAD(+) = L-aspartate 4-semialdehyde + NADH + H(+) [RHEA:15757]
  L-homoserine + NADP(+) = L-aspartate 4-semialdehyde + NADPH + H(+) [RHEA:15761]
Step 4 of 5: homoserine kinase (EC 2.7.1.39). Genes: thrB (D1632_16455, A0A3M7L8M5)
  L-homoserine + ATP = O-phospho-L-homoserine + ADP + H(+) [RHEA:13985]
